# Flagellar assembly - Candidatus Viadribacter manganicus
KEGG pathway cbot02040
Organism: Candidatus Viadribacter manganicus (Prokaryotes > Bacteria > Alphaproteobacteria > Viadribacter)
Genes are placed on KEGG's reference pathway by orthology. The organism may not use every step.
Class: Cellular Processes > Cell motility

Genes:
* ATE48_03015: hypothetical protein [K02408]
* ATE48_12550: hypothetical protein [K02409]
* ATE48_12545: flagellar motor switch protein FliG [K02410]
* ATE48_12540: hypothetical protein [K02411]
* fliI (ATE48_12505): flagellar protein export ATPase FliI [K02412; EC 7.4.2.8]
* ATE48_12510: hypothetical protein [K02413]
* ATE48_12570: hypothetical protein [K02414]
* ATE48_16210: hypothetical protein [K02415]
* ATE48_16215: flagellar motor switch protein FliM [K02416]
* ATE48_16765: hypothetical protein [K02417]
* ATE48_12535: flagellar motor switch protein FliN [K02417]
* ATE48_03000: hypothetical protein [K02418]
* ATE48_02995: flagellar biosynthesis protein flip [K02419]
* ATE48_02990: flagellar biosynthetic protein FliQ [K02420]
* ATE48_02985: hypothetical protein [K02421]
* flhA (ATE48_12525): flagellar biosynthesis protein FlhA [K02400]
* ATE48_02980: hypothetical protein [K02401]
* ATE48_16195: hypothetical protein [K02386]
* ATE48_03005: hypothetical protein [K02387]
* ATE48_03010: flagellar basal-body rod protein FlgC [K02388]
* ATE48_12565: hypothetical protein [K02389]
* ATE48_12560: hypothetical protein [K02390]
* ATE48_16205: hypothetical protein [K02391]
* flgG (ATE48_16200): flagellar basal-body rod protein FlgG [K02392]
* ATE48_16190: flagellar biosynthesis protein FlgH [K02393]
* flgI (ATE48_16155): flagellar biosynthesis protein FlgA [K02394]
* ATE48_16150: hypothetical protein [K02395]
* ATE48_12575: hypothetical protein [K02396]
* ATE48_12580: hypothetical protein [K02397]
* ATE48_16125: hypothetical protein [K02406]
* ATE48_14850: flagellar motor stator protein MotA [K02556]
* ATE48_01195: chemotaxis protein MotB [K02557]
* ATE48_14475: RNA polymerase subunit sigma [K03086]
* ATE48_08470: RNA polymerase sigma-54 factor [K03092]
* ATE48_12530: AAA family ATPase [K10943]
